Organism: Leifsonia aquatica. Proteins placed by automatic annotation (unreviewed entries).

Sub-pathway: 4-methyl-5-(2-phosphoethyl)-thiazole from 5-(2-hydroxyethyl)-4-methylthiazole
Step 1 of 1: hydroxyethylthiazole kinase (EC 2.7.1.50). Genes: thiM (FHX33_002600, A0A7W4YJV2)
  5-(2-hydroxyethyl)-4-methylthiazole + ATP = 4-methyl-5-(2-phosphooxyethyl)-thiazole + ADP + H(+) [RHEA:24212]

Sub-pathway: thiamine phosphate from 4-amino-2-methyl-5-diphosphomethylpyrimidine and 4-methyl-5-(2-phosphoethyl)-thiazole
Step 1 of 1: thiamine phosphate synthase (EC 2.5.1.3); hydroxymethylpyrimidine kinase (EC 2.7.1.49); phosphooxymethylpyrimidine kinase (EC 2.7.4.7). Genes: thiE (FHX33_002599, A0A7W4YJ88)
  4-methyl-5-(2-phosphooxyethyl)-thiazole + 4-amino-2-methyl-5-(diphosphooxymethyl)pyrimidine + H(+) = thiamine phosphate + diphosphate [RHEA:22328]
  2-[(2R,5Z)-2-carboxy-4-methylthiazol-5(2H)-ylidene]ethyl phosphate + 4-amino-2-methyl-5-(diphosphooxymethyl)pyrimidine + 2 H(+) = thiamine phosphate + CO2 + diphosphate [RHEA:47844]
  2-(2-carboxy-4-methylthiazol-5-yl)ethyl phosphate + 4-amino-2-methyl-5-(diphosphooxymethyl)pyrimidine + 2 H(+) = thiamine phosphate + CO2 + diphosphate [RHEA:47848]
  4-amino-5-hydroxymethyl-2-methylpyrimidine + ATP = 4-amino-2-methyl-5-(phosphooxymethyl)pyrimidine + ADP + H(+) [RHEA:23096]
  4-amino-2-methyl-5-(phosphooxymethyl)pyrimidine + ATP = 4-amino-2-methyl-5-(diphosphooxymethyl)pyrimidine + ADP [RHEA:19893]

Sub-pathway: thiamine diphosphate from thiamine phosphate
Step 1 of 1: thiamine-phosphate kinase (EC 2.7.4.16). Genes: thiL (FHX33_000835, A0A7W4UTS7)
  thiamine phosphate + ATP = thiamine diphosphate + ADP [RHEA:15913]

Pathway: thiamine diphosphate biosynthesis (cofactor biosynthesis) in Leifsonia aquatica.
